Chorismate biosynthesis in Maribacter luteus

Class: Metabolic intermediate biosynthesis. Proteins placed by automatic annotation (unreviewed entries).

Sub-pathway: chorismate from D-erythrose 4-phosphate and phosphoenolpyruvate
Step 3 of 7: 3-dehydroquinate dehydratase (EC 4.2.1.10). Genes: aroQ (GJ691_15260, A0A6I2MNT5)
  3-dehydroquinate = 3-dehydroshikimate + H2O [RHEA:21096]
Step 5 of 7: shikimate kinase (EC 2.7.1.71). Genes: aroK (GJ691_10300, A0A6I2MQ36)
  shikimate + ATP = 3-phosphoshikimate + ADP + H(+) [RHEA:13121]
Step 6 of 7: 3-phosphoshikimate 1-carboxyvinyltransferase (EC 2.5.1.19). Genes: aroA (GJ691_16720, A0A6I2MSC0)
  3-phosphoshikimate + phosphoenolpyruvate = 5-O-(1-carboxyvinyl)-3-phosphoshikimate + phosphate [RHEA:21256]
Step 7 of 7: chorismate synthase (EC 4.2.3.5). Genes: aroC (GJ691_17310, A0A6I2MSJ7)
  5-O-(1-carboxyvinyl)-3-phosphoshikimate = chorismate + phosphate [RHEA:21020]
